Methylamine degradation in Kytococcus schroeteri

Class: One-carbon metabolism. Proteins placed by automatic annotation (unreviewed entries).

Other members. Genes: CYJ76_07345 (A0A2I1PAC0)
